Pantothenate and CoA biosynthesis - Spiroplasma kunkelii
KEGG pathway skn00770
Organism: Spiroplasma kunkelii (Prokaryotes > Bacteria > Mycoplasmatota > Spiroplasma)
Derived from the reference map by orthology, which does not show that the pathway is active here.
Only part of this genome's gene assignments is listed here.
Class: Metabolism > Metabolism of cofactors and vitamins

[Coenzyme A biosynthesis, pantothenate => CoA (module M00120, partly present)]
Step 1: Pantothenate => D-4'-Phosphopantothenate. ATP + Pantothenate <=> ADP + D-4'-Phosphopantothenate (R03018, EC 2.7.1.33). Catalysed by type III pantothenate kinase: SKUN_00712.
Step 2: D-4'-Phosphopantothenate => (R)-4'-Phosphopantothenoyl-L-cysteine. Reaction R04230 or R04231.
Step 3: (R)-4'-Phosphopantothenoyl-L-cysteine => Pantetheine 4'-phosphate. Reaction R03269.
Step 4: Pantetheine 4'-phosphate <=> Dephospho-CoA. ATP + Pantetheine 4'-phosphate <=> Diphosphate + Dephospho-CoA (R03035, EC 2.7.7.3). Catalysed by pantetheine-phosphate adenylyltransferase: coaD (SKUN_00223).
Step 5: Dephospho-CoA => CoA. ATP + Dephospho-CoA <=> ADP + CoA (R00130, EC 2.7.1.24). Catalysed by dephospho-CoA kinase: coaE (SKUN_00438).

[Further reactions]
  CoA + Apo-[acyl-carrier protein] => Acyl-carrier protein + Adenosine 3',5'-bisphosphate. CoA + Apo-[acyl-carrier protein] <=> Adenosine 3',5'-bisphosphate + Acyl-carrier protein (R01625, EC 2.7.8.7). Catalysed by holo-[acyl-carrier protein] synthase: SKUN_00677.
  Pantetheine => Pantetheine 4'-phosphate. ATP + Pantetheine <=> ADP + Pantetheine 4'-phosphate (R02971, EC 2.7.1.33). Catalysed by type III pantothenate kinase: SKUN_00712.
  N-((R)-Pantothenoyl)-L-cysteine => (R)-4'-Phosphopantothenoyl-L-cysteine. ATP + N-((R)-Pantothenoyl)-L-cysteine <=> ADP + (R)-4'-Phosphopantothenoyl-L-cysteine (R04391, EC 2.7.1.33). Catalysed by type III pantothenate kinase: SKUN_00712.
